Propanoate degradation in Tepidimonas charontis

Class: Organic acid metabolism. Proteins placed by automatic annotation (unreviewed entries).

Member: aconitate hydratase (EC 4.2.1.3); 2-methylisocitrate dehydratase (EC 4.2.1.99). Genes: acnB (Tchar_02356, A0A554X5F9)
  citrate = D-threo-isocitrate [RHEA:10336]
  (2S,3R)-3-hydroxybutane-1,2,3-tricarboxylate = 2-methyl-cis-aconitate + H2O [RHEA:17941]
